Lipid metabolism > lipid trafficking > endoplasmic reticulum-plastid lipid transfer > TGD lipid importer complex > ATPase component TGD3
Erigeron canadensis, MapMan bin assignment (PLAZA 5.0)

Identifier: 5.8.2.2.3
Parent bin: Lipid metabolism > lipid trafficking > endoplasmic reticulum-plastid lipid transfer > TGD lipid importer complex

Genes assigned to this bin (1):
- ECA240G3075
